Organism: Mus musculus
Source: Rat Genome Database disease ontology annotations
Evidence codes: ISO sequence orthology

Genes annotated directly (1):
- Tmem132e (transmembrane protein 132E): ISO from OMIM; ISO from ClinVar PMID:25741868

Disease: autosomal recessive nonsyndromic deafness 99
An autosomal recessive nonsyndromic deafness characterized by prelingual, severe to profound sensorineural hearing loss without vestibular dysfunction that has material basis in homozygous or compound heterozygous mutation in the TMEM132E gene on chromosome 17q12.
Identifier: DOID:0111634
Synonyms: autosomal recessive deafness 99; DFNB99; HEARING LOSS, AUTOSOMAL RECESSIVE 99
Parent terms: is a autosomal recessive nonsyndromic deafness
